Peptidoglycan biosynthesis in Flavobacterium zepuense

Class: Cell wall biogenesis. Proteins placed by automatic annotation (unreviewed entries).

Member: D-alanine--D-alanine ligase (EC 6.3.2.4). Genes: ddl (FMM05_12550, A0A552V0I2)
  2 D-alanine + ATP = D-alanyl-D-alanine + ADP + phosphate + H(+) [RHEA:11224]
Member: UDP-N-acetylmuramate dehydrogenase (EC 1.3.1.98). Genes: murB (FMM05_07155, A0A552V3P6)
  UDP-N-acetyl-alpha-D-muramate + NADP(+) = UDP-N-acetyl-3-O-(1-carboxyvinyl)-alpha-D-glucosamine + NADPH + H(+) [RHEA:12248]
Member: glutamate racemase (EC 5.1.1.3). Genes: murI (FMM05_19820, A0A552UUJ4)
  L-glutamate = D-glutamate [RHEA:12813]
Member: UDP-N-acetylmuramoyl-L-alanine--D-glutamate ligase (EC 6.3.2.9). Genes: murD (FMM05_19080, A0A552UV32)
  UDP-N-acetyl-alpha-D-muramoyl-L-alanine + D-glutamate + ATP = UDP-N-acetyl-alpha-D-muramoyl-L-alanyl-D-glutamate + ADP + phosphate + H(+) [RHEA:16429]
Member: UDP-N-acetylglucosamine 1-carboxyvinyltransferase (EC 2.5.1.7). Genes: murA (FMM05_13960, A0A552UYL3)
  phosphoenolpyruvate + UDP-N-acetyl-alpha-D-glucosamine = UDP-N-acetyl-3-O-(1-carboxyvinyl)-alpha-D-glucosamine + phosphate [RHEA:18681]
Member: UDP-N-acetylmuramate--L-alanine ligase (EC 6.3.2.8). Genes: murC (FMM05_19095, A0A552UV70)
  UDP-N-acetyl-alpha-D-muramate + L-alanine + ATP = UDP-N-acetyl-alpha-D-muramoyl-L-alanine + ADP + phosphate + H(+) [RHEA:23372]
Member: UDP-N-acetylmuramoyl-L-alanyl-D-glutamate--2,6-diaminopimelate ligase (EC 6.3.2.13). Genes: murE (FMM05_19070, A0A552UV41)
  UDP-N-acetyl-alpha-D-muramoyl-L-alanyl-D-glutamate + meso-2,6-diaminopimelate + ATP = UDP-N-acetyl-alpha-D-muramoyl-L-alanyl-gamma-D-glutamyl-meso-2,6-diaminopimelate + ADP + phosphate + H(+) [RHEA:23676]
Member: peptidoglycan glycosyltransferase (EC 2.4.99.28). Genes: mtgA (FMM05_18090, A0A552UVY8)
  [GlcNAc-(1->4)-Mur2Ac(oyl-L-Ala-gamma-D-Glu-L-Lys-D-Ala-D-Ala)](n)-di-trans,octa-cis-undecaprenyl diphosphate + beta-D-GlcNAc-(1->4)-Mur2Ac(oyl-L-Ala-gamma-D-Glu-L-Lys-D-Ala-D-Ala)-di-trans,octa-cis-undecaprenyl diphosphate = [GlcNAc-(1->4)-Mur2Ac(oyl-L-Ala-gamma-D-Glu-L-Lys-D-Ala-D-Ala)](n+1)-di-trans,octa-cis-undecaprenyl diphosphate + di-trans,octa-cis-undecaprenyl diphosphate + H(+) [RHEA:23708]
Member: UDP-N-acetylmuramoyl-tripeptide--D-alanyl-D-alanine ligase (EC 6.3.2.10). Genes: murF (FMM05_08460, A0A552V4B2)
  D-alanyl-D-alanine + UDP-N-acetyl-alpha-D-muramoyl-L-alanyl-gamma-D-glutamyl-meso-2,6-diaminopimelate + ATP = UDP-N-acetyl-alpha-D-muramoyl-L-alanyl-gamma-D-glutamyl-meso-2,6-diaminopimeloyl-D-alanyl-D-alanine + ADP + phosphate + H(+) [RHEA:28374]
Member: phospho-N-acetylmuramoyl-pentapeptide-transferase (EC 2.7.8.13). Genes: mraY (FMM05_19075, A0A552UUZ8)
  UDP-N-acetyl-alpha-D-muramoyl-L-alanyl-gamma-D-glutamyl-meso-2,6-diaminopimeloyl-D-alanyl-D-alanine + di-trans,octa-cis-undecaprenyl phosphate = di-trans,octa-cis-undecaprenyl diphospho-N-acetyl-alpha-D-muramoyl-L-alanyl-D-glutamyl-meso-2,6-diaminopimeloyl-D-alanyl-D-alanine + UMP [RHEA:28386]
Member: undecaprenyldiphospho-muramoylpentapeptide beta-N-acetylglucosaminyltransferase (EC 2.4.1.227). Genes: murG (FMM05_19090, A0A552UV29)
  di-trans,octa-cis-undecaprenyl diphospho-N-acetyl-alpha-D-muramoyl-L-alanyl-D-glutamyl-meso-2,6-diaminopimeloyl-D-alanyl-D-alanine + UDP-N-acetyl-alpha-D-glucosamine = di-trans,octa-cis-undecaprenyl diphospho-[N-acetyl-alpha-D-glucosaminyl-(1->4)]-N-acetyl-alpha-D-muramoyl-L-alanyl-D-glutamyl-meso-2,6-diaminopimeloyl-D-alanyl-D-alanine + UDP + H(+) [RHEA:31227]
Other members. Genes: FMM05_09280 (A0A552V2K2), FMM05_06055 (A0A552V5N2), FMM05_04020 (A0A552V7V5)
